Organism: Sulfurospirillum deleyianum DSM 6946. Proteins placed by automatic annotation (unreviewed entries).

Other members. Genes: Sdel_0526 (D1AZU6)

Pathway: L-methionine biosynthesis via salvage pathway (amino-acid biosynthesis) in Sulfurospirillum deleyianum DSM 6946.
